One subsystem of EMBL GEMs Rickettsia felis URRWXCal2 URRWXCal2 California 2, a genome-scale metabolic model of Rickettsia felis URRWXCal2 URRWXCal2 California 2: 8 reactions and 2 genes.
The model file names no subsystems; reactions are grouped by the subsystem or pathway that their identifiers have in BiGG, VMH, KEGG or MetaCyc, so a group may be only a fragment of its pathway.

reaction | equation | compartment | EC | gene rule | PMID
Dihydrofolate reductase | 7,8-Dihydrofolate + NADP+ <-> NADPH + Folate | cytosol | - | - | -
Formate-tetrahydrofolate ligase | ATP + Formate + 5,6,7,8-Tetrahydrofolate -> 10-Formyltetrahydrofolate + ADP + Phosphate | cytosol | 6.3.4.3 | WP_039595039.1 | -
Methenyltetrahydrofolate cyclohydrolase | H2O + 5,10-Methenyltetrahydrofolate <-> 10-Formyltetrahydrofolate + H+ | cytosol | 3.5.4.9 | WP_039595039.1 | -
Glycolaldehyde dehydrogenase | Glycolaldehyde + H2O + NAD+ -> Glycolate + 2 H+ + NADH | cytosol | 1.2.1.21 | - | -
Glycine Cleavage System | Glycine + NAD+ + 5,6,7,8-Tetrahydrofolate -> CO2 + 5,10-Methylenetetrahydrofolate + NADH + Ammonium | cytosol | 2.1.2.10 | - | -
Methylenetetrahydrofolate dehydrogenase (NADP) | 5,10-Methylenetetrahydrofolate + NADP+ <-> 5,10-Methenyltetrahydrofolate + NADPH | cytosol | 1.5.1.5 | WP_039595039.1 | -
Tetrahydrofolate aminomethyltransferase | H2O + 5,10-Methenyltetrahydrofolate -> 5-Formyltetrahydrofolate + H+ | cytosol | 2.1.2.10 | WP_011271493.1 | -
Aminomethyltransferase | 5-Formyltetrahydrofolate + H+ -> H2O + 5,10-Methenyltetrahydrofolate | cytosol | 2.1.2.10 | - | -

Genes: WP_039595039.1, WP_011271493.1

Subsystem: Folate Metabolism